One subsystem of EMBL GEMs Marinobacter lutaoensis T5054, a genome-scale metabolic model of Marinobacter lutaoensis T5054: 10 reactions and 13 genes.
The model file names no subsystems; reactions are grouped by the subsystem or pathway that their identifiers have in BiGG, VMH, KEGG or MetaCyc, so a group may be only a fragment of its pathway.

1. Acetate kinase, EC 2.7.2.15
   Acetate + ATP ⇌ Acetyl phosphate + ADP  (cytosol)
   Genes: WP_084206800.1

2. Phosphotransacetylase, EC 2.3.1.8
   Acetyl-CoA + Phosphate ⇌ Acetyl phosphate + CoA  (cytosol)
   Genes: WP_076723881.1

3. Acetyl-CoA synthetase, EC 6.2.1.1
   Acetate + ATP + CoA → Acetyl-CoA + AMP + Diphosphate  (cytosol)
   Genes: WP_076723433.1 or WP_076725336.1

4. Succinyl-CoA:acetate CoA transferase, EC 2.8.3.18
   Acetate + Succinyl-CoA ⇌ Acetyl-CoA + Succinate  (cytosol)
   Genes: WP_076725792.1

5. Aldose reductase (acetol)
   Acetol + H+ + NADPH → (S)-Propane-1,2-diol + NADP+  (cytosol)

6. (S)-Malate:(acceptor) oxidoreductase, EC 1.1.5.4
   FAD + L-Malate → FADH2 + Oxaloacetate  (cytosol)
   Genes: WP_076724789.1

7. Oxaloacetate decarboxylase, EC 4.1.1.3
   H+ + Oxaloacetate → CO2 + Pyruvate  (cytosol)
   Genes: WP_076723343.1 or WP_076724520.1

8. D-lactate dehydrogenase, EC 1.1.1.28
   D-Lactate + NAD+ ⇌ H+ + NADH + Pyruvate  (cytosol)
   Genes: WP_076723781.1

9. Alcohol dehydrogenase  reverse rxn  acetaldehyde   ethanol, EC 1.1.1.71
   Acetaldehyde + H+ + NADH → Ethanol + NAD+  (cytosol)
   Genes: WP_076723820.1 or WP_076724061.1

10. Alcohol dehydrogenase (ethanol), EC 1.1.1.71
   Ethanol + NAD+ ⇌ Acetaldehyde + H+ + NADH  (cytosol)
   Genes: WP_076723820.1 or WP_076724061.1 or WP_076724506.1 or WP_076724799.1

Genes: WP_084206800.1, WP_076723433.1, WP_076725336.1, WP_076723820.1, WP_076724061.1, WP_076724506.1, WP_076724799.1, WP_076724789.1, WP_076723781.1, WP_076723343.1, WP_076724520.1, WP_076723881.1, WP_076725792.1

Subsystem: Pyruvate metabolism